A KEGG organism pathway
Organism: Vigna unguiculata (cowpea) (Eukaryotes > Plants > Eudicots > Pea family)
Projected from a reference pathway through KEGG orthologs, so not all of it need apply to this organism.

Reaction sequence 1 (genes listed for only part of it):
Step 1: UDP-N-acetyl-alpha-D-glucosamine => UDP-3-O-(3-hydroxytetradecanoyl)-N-acetylglucosamine. (3R)-3-Hydroxytetradecanoyl-[acyl-carrier protein] + UDP-N-acetyl-alpha-D-glucosamine <=> Acyl-carrier protein + UDP-3-O-(3-hydroxytetradecanoyl)-N-acetylglucosamine (R04567, EC 2.3.1.129). Catalysed by UDP-N-acetylglucosamine acyltransferase: LPXA (114180256).
Step 2: UDP-3-O-(3-hydroxytetradecanoyl)-N-acetylglucosamine => UDP-3-O-(3-hydroxytetradecanoyl)-D-glucosamine. UDP-3-O-(3-hydroxytetradecanoyl)-N-acetylglucosamine + H2O <=> UDP-3-O-(3-hydroxytetradecanoyl)-D-glucosamine + Acetate (R04587, EC 3.5.1.108). Catalysed by UDP-3-O-[3-hydroxymyristoyl] N-acetylglucosamine deacetylase: 114171733.
Step 3: UDP-3-O-(3-hydroxytetradecanoyl)-D-glucosamine => UDP-2,3-bis(3-hydroxytetradecanoyl)glucosamine. UDP-3-O-(3-hydroxytetradecanoyl)-D-glucosamine + (3R)-3-Hydroxytetradecanoyl-[acyl-carrier protein] <=> UDP-2,3-bis(3-hydroxytetradecanoyl)glucosamine + Acyl-carrier protein (R04550, EC 2.3.1.191). Catalysed by UDP-3-O-[3-hydroxymyristoyl] glucosamine N-acyltransferase: 114169221.
Step 4: UDP-2,3-bis(3-hydroxytetradecanoyl)glucosamine => Lipid X. Reaction R04549. No gene is listed for this step.
Step 5: UDP-2,3-bis(3-hydroxytetradecanoyl)glucosamine + Lipid X => Lipid A disaccharide. UDP-2,3-bis(3-hydroxytetradecanoyl)glucosamine + Lipid X <=> UDP + Lipid A disaccharide (R04606, EC 2.4.1.182). Catalysed by lipid-A-disaccharide synthase: LPXB (114173831).
Step 6: Lipid A disaccharide => 2,3,2'3'-Tetrakis(3-hydroxytetradecanoyl)-D-glucosaminyl-1,6-beta-D-glucosamine 1,4'-bisphosphate. ATP + Lipid A disaccharide <=> ADP + 2,3,2'3'-Tetrakis(3-hydroxytetradecanoyl)-D-glucosaminyl-1,6-beta-D-glucosamine 1,4'-bisphosphate (R04657, EC 2.7.1.130). Catalysed by tetraacyldisaccharide 4'-kinase: LPXK (114187207).
Step 7: 2,3,2'3'-Tetrakis(3-hydroxytetradecanoyl)-D-glucosaminyl-1,6-beta-D-glucosamine 1,4'-bisphosphate => 3-Deoxy-D-manno-octulosonyl-lipid IV(A). 2,3,2'3'-Tetrakis(3-hydroxytetradecanoyl)-D-glucosaminyl-1,6-beta-D-glucosamine 1,4'-bisphosphate + CMP-3-deoxy-D-manno-octulosonate <=> 3-Deoxy-D-manno-octulosonyl-lipid IV(A) + CMP (R04658, EC 2.4.99.12). Catalysed by 3-deoxy-D-manno-octulosonic-acid transferase: KDTA (114190688).
Step 8: 3-Deoxy-D-manno-octulosonyl-lipid IV(A) => KDO2-lipid IVA. 3-Deoxy-D-manno-octulosonyl-lipid IV(A) + CMP-3-deoxy-D-manno-octulosonate <=> KDO2-lipid IVA + CMP (R05074, EC 2.4.99.13). Catalysed by 3-deoxy-D-manno-octulosonic-acid transferase: KDTA.
Step 9: KDO2-lipid IVA => Lauroyl-KDO2-lipid IV(A). Reaction R05146. No gene is listed for this step.
Step 10: Lauroyl-KDO2-lipid IV(A) => KDO2-lipid A. Reaction R05075. No gene is listed for this step.

Further reactions:
* 3-Deoxy-D-manno-octulosonyl-lipid IV(A) + CMP-3-deoxy-D-manno-octulosonate <=> Di[3-deoxy-D-manno-octulosonyl]-lipid IV(A) + CMP (R06285, EC 2.4.99.13). Catalysed by 3-deoxy-D-manno-octulosonic-acid transferase: KDTA.

The pathway described above: Lipopolysaccharide biosynthesis - Vigna unguiculata (cowpea)
KEGG pathway vun00540
Class: Metabolism > Glycan biosynthesis and metabolism
